A KEGG organism pathway
Organism: Sphingobacterium bambusae (Prokaryotes > Bacteria > Bacteroidota > Sphingobacterium)
Genes are placed on KEGG's reference pathway by orthology. The organism may not use every step.
Only part of this genome's gene assignments is listed here.

[Reaction sequence 1 (genes listed for only part of it)]
1. Chorismate => 3-[(1-Carboxyvinyl)oxy]benzoate. Chorismate <=> 3-[(1-Carboxyvinyl)oxy]benzoate + H2O (R10666, EC 4.2.1.151). Catalysed by chorismate dehydratase: SCB77_04250.
2. 3-[(1-Carboxyvinyl)oxy]benzoate => 6-Amino-6-deoxyfutalosine. Reaction R10667.
3. 6-Amino-6-deoxyfutalosine => Futalosine. Reaction R10695.
4. Futalosine => Dehypoxanthine futalosine. Futalosine + H2O <=> Dehypoxanthine futalosine + Hypoxanthine (R08587, EC 3.2.2.26). Catalysed by futalosine hydrolase: SCB77_11775.
5. Dehypoxanthine futalosine => Cyclic dehypoxanthine futalosine. Dehypoxanthine futalosine + S-Adenosyl-L-methionine <=> Cyclic dehypoxanthine futalosine + 5'-Deoxyadenosine + L-Methionine (R08588, EC 1.21.98.1). Catalysed by cyclic dehypoxanthinyl futalosine synthase: mqnC (SCB77_18865).
6. Cyclic dehypoxanthine futalosine => 1,4-Dihydroxy-6-naphthoate. Reaction R08589.

[Further reactions]
* 1,4-Dihydroxy-2-naphthoyl-CoA => 1,4-Dihydroxy-2-naphthoate. 1,4-Dihydroxy-2-naphthoyl-CoA + H2O <=> 1,4-Dihydroxy-2-naphthoate + CoA (R07262, EC 3.1.2.28). Catalysed by 1,4-dihydroxy-2-naphthoyl-CoA hydrolase: SCB77_10020.
* 2-Methoxy-6-all-trans-polyprenyl-1,4-benzoquinol => 5-Methoxy-2-methyl-3-(all-trans-polyprenyl)benzene-1,4-diol. S-Adenosyl-L-methionine + 2-Methoxy-6-all-trans-polyprenyl-1,4-benzoquinol <=> S-Adenosyl-L-homocysteine + 5-Methoxy-2-methyl-3-(all-trans-polyprenyl)benzene-1,4-diol (R09737, EC 2.1.1.201). Catalysed by demethylmenaquinone methyltransferase / 2-methoxy-6-polyprenyl-1,4-benzoquinol methylase: ubiE (SCB77_17885).
* Demethylmenaquinol => Menaquinol. Demethylmenaquinol + S-Adenosyl-L-methionine <=> Menaquinol + S-Adenosyl-L-homocysteine (R09736, EC 2.1.1.163). Catalysed by demethylmenaquinone methyltransferase / 2-methoxy-6-polyprenyl-1,4-benzoquinol methylase: ubiE.
* 4-Hydroxy-3-polyprenylbenzoate => 2-Polyprenylphenol. 2-Polyprenylphenol + CO2 <=> 4-Hydroxy-3-polyprenylbenzoate (R04985, EC 4.1.1.98). Catalysed by 4-hydroxy-3-polyprenylbenzoate decarboxylase: SCB77_17445.
* 2-Polyprenyl-6-methoxy-1,4-benzoquinone + S-Adenosyl-L-methionine <=> 2-Polyprenyl-3-methyl-6-methoxy-1,4-benzoquinone + S-Adenosyl-L-homocysteine (R08774). Catalysed by demethylmenaquinone methyltransferase / 2-methoxy-6-polyprenyl-1,4-benzoquinol methylase: ubiE.

Name of this pathway: Ubiquinone and other terpenoid-quinone biosynthesis - Sphingobacterium bambusae
KEGG pathway sbam00130
Class: Metabolism > Metabolism of cofactors and vitamins
